Hippo signaling pathway - multiple species - Panthera pardus (leopard)
KEGG pathway ppad04392
Organism: Panthera pardus (leopard) (Eukaryotes > Animals > Mammals > Carnivora)
Genes are placed on KEGG's reference pathway by orthology. The organism may not use every step.
Class: Environmental Information Processing > Signal transduction

Interactions and regulation (reference wiring, genes placed by orthology):
DCHS2/DCHS1 indirectly activates the complex of WWC1 + NF2 + FRMD1/FRMD6.
RASSF1 activates STK3.
STK3 activates LATS1/LATS2 and MOB1A/MOB1B by phosphorylation.
LATS1/LATS2 inhibits YAP1/WWTR1 by phosphorylation.
RASSF6 inhibits STK3.
FAT4 indirectly activates the complex of WWC1 + NF2 + FRMD1/FRMD6.
CSNK1E indirectly activates the complex of WWC1 + NF2 + FRMD1/FRMD6.
WWC1 indirectly activates the complex of SAV1 + STK3.
RASSF4/RASSF2 inhibits STK3.
LATS1/LATS2 inhibits YAP1 by phosphorylation.
LIMD1/WTIP/AJUBA inhibits SAV1 and LATS1/LATS2.
YAP1/WWTR1 binds TEAD2 group (TEAD2, TEAD1, TEAD3, TEAD4).
DCHS2/DCHS1 indirectly activates the complex of WWC1 + NF2.
FAT4 indirectly activates the complex of WWC1 + NF2.
CSNK1E indirectly activates the complex of WWC1 + NF2.
WWC1 indirectly activates the complex of SAV1 + STK3.
YAP1 binds TEAD2 group.
LATS1/LATS2 inhibits YAP1.
PAK1 indirectly activates TEAD2 group.

Genes:
PAK1 (109267249): serine/threonine-protein kinase PAK 1 [K04409; EC 2.7.11.1]
STK3 (109278027): serine/threonine-protein kinase 3 isoform X1 [K04412]
MOB1A (109262998): MOB kinase activator 1 [K06685]
MOB1B (109278021): MOB kinase activator 1 [K06685]
LATS1 (109252485): serine/threonine-protein kinase LATS1 isoform X1 [K08791; EC 2.7.11.1]
LATS2 (109266180): serine/threonine-protein kinase LATS2 isoform X1 [K08791; EC 2.7.11.1]
CSNK1E (109265563): casein kinase I isoform X1 [K08960; EC 2.7.11.1]
TEAD2 (109253072): transcriptional enhancer factor [K09448]
TEAD1 (109271153): transcriptional enhancer factor [K09448]
TEAD3 (109271375): transcriptional enhancer factor [K09448]
TEAD4 (109276212): transcriptional enhancer factor [K09448]
RASSF1 (109247848): ras association domain-containing protein 1 isoform X1 [K09850]
RASSF4 (109264592): Ras association domain-containing protein 2/4 [K09851]
RASSF2 (109274740): Ras association domain-containing protein 2/4 [K09851]
RASSF6 (109277775): Ras association domain-containing protein 6 [K09854]
DCHS2 (109262503): protocadherin-16/23 [K16507]
DCHS1 (109271079): protocadherin-16/23 [K16507]
FAT4 (109249030): protocadherin Fat 4 [K16669]
LIMD1 (109247694): LIM domain-containing protein [K16682]
WTIP (109251621): LIM domain-containing protein [K16682]
AJUBA (109255039): LIM domain-containing protein [K16682]
NF2 (109253567): merlin [K16684]
WWC1 (109267460): protein KIBRA [K16685]
SAV1 (109268498): scaffold protein salvador [K16686]
YAP1 (109257508): transcriptional coactivator YAP1 [K16687]
WWTR1 (109260867): WW domain-containing transcription regulator protein 1 [K16820]
FRMD1 (109245433): FERM domain-containing protein 1 [K16821]
FRMD6 (109268482): FERM domain-containing protein 6 [K16822]
